FMN biosynthesis in Streptomyces afghaniensis 772

Class: Cofactor biosynthesis. Proteins placed by automatic annotation (unreviewed entries).

Sub-pathway: FMN from riboflavin (ATP route)
Step 1 of 1: riboflavin kinase (EC 2.7.1.26); FAD synthase (EC 2.7.7.2). Genes: STAFG_0605 (S4MS71)
  riboflavin + ATP = FMN + ADP + H(+) [RHEA:14357]
  FMN + ATP + H(+) = FAD + diphosphate [RHEA:17237]
